Organism: Cicer arietinum
Source: PlantRegMap
Method: promoter scan with the factor's binding motif, no further support

Genes with the motif in their promoter (312):
atpB, LOC101488259, LOC101488308, LOC101488364, LOC101488377, LOC101488535, LOC101488648, LOC101488761, LOC101488836, LOC101488961, LOC101489414, LOC101489689, LOC101489916, LOC101490115, LOC101490205, LOC101490265, LOC101490326, LOC101490391, LOC101490498, LOC101490764, LOC101491145, LOC101491159, LOC101491170, LOC101491238, LOC101491323,
LOC101491438, LOC101491501, LOC101491589, LOC101491648, LOC101491842, LOC101491898, LOC101491964, LOC101491996, LOC101492004, LOC101492064, LOC101492150, LOC101492162, LOC101492240, LOC101492431, LOC101492619, LOC101492745, LOC101492786, LOC101492803, LOC101492818, LOC101492874, LOC101492982, LOC101493050, LOC101493066, LOC101493307, LOC101493376,
LOC101493400, LOC101493519, LOC101493532, LOC101493594, LOC101493882, LOC101493971, LOC101494007, LOC101494236, LOC101494239, LOC101494326, LOC101494418, LOC101494510, LOC101494606, LOC101494796, LOC101494946, LOC101494952, LOC101494998, LOC101495040, LOC101495167, LOC101495562, LOC101495605, LOC101495653, LOC101495667, LOC101495682, LOC101495688,
LOC101495803, LOC101496052, LOC101496068, LOC101496082, LOC101496149, LOC101496175, LOC101496310, LOC101496378, LOC101496423, LOC101496576, LOC101496842, LOC101497192, LOC101497437, LOC101497582, LOC101497749, LOC101497789, LOC101497866, LOC101497927, LOC101498065, LOC101498258, LOC101498344, LOC101498383, LOC101498471, LOC101498591, LOC101498631,
LOC101498644, LOC101498707, LOC101498739, LOC101498839, LOC101498923, LOC101499009, LOC101499030, LOC101499047, LOC101499064, LOC101499205, LOC101499211, LOC101499248, LOC101499346, LOC101499696, LOC101499867, LOC101500113, LOC101500169, LOC101500192, LOC101500270, LOC101500272, LOC101500318, LOC101500453, LOC101500683, LOC101500771, LOC101500826,
LOC101500961, LOC101500981, LOC101501013, LOC101501076, LOC101501130, LOC101501152, LOC101501186, LOC101501236, LOC101501381, LOC101501461, LOC101501563, LOC101501651, LOC101501665, LOC101501923, LOC101502107, LOC101502136, LOC101502198, LOC101502225, LOC101502382, LOC101502447, LOC101502457, LOC101502658, LOC101502854, LOC101502873, LOC101502935,
LOC101502963, LOC101502993, LOC101503004, LOC101503141, LOC101503263, LOC101503346, LOC101503534, LOC101503581, LOC101503582, LOC101503709, LOC101503791, LOC101503956, LOC101504131, LOC101504151, LOC101504339, LOC101504574, LOC101504615, LOC101504687, LOC101504696, LOC101504986, LOC101505082, LOC101505463, LOC101505712, LOC101505866, LOC101505898,
LOC101505904, LOC101506037, LOC101506122, LOC101506173, LOC101506206, LOC101506258, LOC101506296, LOC101506305, LOC101506328, LOC101506401, LOC101506449, LOC101506485, LOC101506797, LOC101506927, LOC101506933, LOC101506934, LOC101507020, LOC101507198, LOC101507270, LOC101507341, LOC101507496, LOC101507670, LOC101507674, LOC101507693, LOC101507827,
LOC101507916, LOC101507918, LOC101507944, LOC101508049, LOC101508061, LOC101508066, LOC101508098, LOC101508139, LOC101508182, LOC101508218, LOC101508254, LOC101508269, LOC101508320, LOC101508340, LOC101508427, LOC101508444, LOC101508806, LOC101508851, LOC101508965, LOC101509038, LOC101509043, LOC101509237, LOC101509290, LOC101509298, LOC101509559,
LOC101509741, LOC101509797, LOC101509877, LOC101509940, LOC101509999, LOC101510146, LOC101510306, LOC101510373, LOC101510616, LOC101510691, LOC101510841, LOC101510861, LOC101510930, LOC101510992, LOC101511005, LOC101511073, LOC101511155, LOC101511189, LOC101511255, LOC101511296, LOC101511401, LOC101511653, LOC101511672, LOC101511700, LOC101511811,
LOC101511992, LOC101512006, LOC101512031, LOC101512201, LOC101512568, LOC101512600, LOC101512674, LOC101512683, LOC101512795, LOC101512906, LOC101512974, LOC101513089, LOC101513104, LOC101513344, LOC101513535, LOC101513655, LOC101513680, LOC101513704, LOC101513709, LOC101513947, LOC101514084, LOC101514235, LOC101514282, LOC101514363, LOC101514590,
LOC101514602, LOC101514830, LOC101514884, LOC101515037, LOC101515067, LOC101515598, LOC101515646, LOC101515683, LOC105851172, LOC105851260, LOC105851392, LOC105851472, LOC105851777, LOC105851825, LOC105851863, LOC105852037, LOC105852090, LOC105852110, LOC105852175, LOC105852203, LOC105852340, LOC105852583, LOC105852663, LOC105852741, LOC105852848,
LOC105852864, LOC105852880, LOC105852952, LOC105852960, LOC105853056, LOC105853065, LOC105853115, TRNAL-AAG, TRNAP-UGG, UGT73AC1, UGT78K5, UGT79A5

Regulon: LOC101513524 targets
Product: probable WRKY transcription factor 14
